Reactions with no subsystem in Salipaludibacillus agaradhaerens DSM 8721
Subsystem of EMBL GEMs Salipaludibacillus agaradhaerens DSM 8721, a genome-scale metabolic model of Salipaludibacillus agaradhaerens DSM 8721. It holds 17 reactions and 14 genes.

1. Alcohol dehydrogenase (propanol), EC 1.1.1.202
   NAD+ + 1-Propanol <-> H+ + NADH + Propanal  (cytosol)
   Genes: WP_078579397.1

2. Alcohol dehydrogenase (butanol) NADP depnedent, EC 1.1.1, 1.1.1.-, 1.1.1.1
   NADP+ + Butanol -> Butanal + H+ + NADPH  (cytosol)
   Genes: WP_078578699.1

3. Arsenate reductase (thioredoxin), EC 1.20.4.4
   Arsenate + Reduced thioredoxin -> Arsenite + H2O + Oxidized thioredoxin  (cytosol)
   Genes: WP_078579707.1

4. 3 hydroxyacyl CoA dehydratase  3 hydroxydodecanoyl CoA
   (S)-3-Hydroxydodecanoyl-CoA <-> H2O + Trans Dodec 2 enoyl CoA  (cytosol)

5. Glutathione peroxidase
   Oxidized glutathione + 2 H2O <-> 2 Reduced glutathione + Hydrogen peroxide  (extracellular space)
   Genes: WP_078576762.1

6. 3 hydroxyacyl CoA dehydrogenase  acetoacetyl CoA
   Acetoacetyl-CoA + H+ + NADH <-> NAD+ + S 3 Hydroxybutyryl CoA  (cytosol)
   Genes: WP_078579244.1

7. 3 hydroxyacyl CoA dehydratase  3 hydroxybutanoyl CoA
   S 3 Hydroxybutyryl CoA <-> Crotonoyl-CoA + H2O  (cytosol)

8. IMP cyclohydrolase, EC 3.5.4.10
   5-Formamido-1-(5-phospho-D-ribosyl)imidazole-4-carboxamide -> H2O + IMP  (cytosol)
   Genes: WP_078577808.1

9. Phosphoglycerate kinase
   3-Phospho-D-glyceroyl phosphate + ADP <-> 3-Phospho-D-glycerate + ATP  (cytosol)
   Genes: WP_078579196.1

10. Phosphoglycerate mutase, EC 5.4.2.12
   3-Phospho-D-glycerate <-> D-Glycerate 2-phosphate  (cytosol)
   Genes: WP_078577582.1 or WP_078579198.1

11. SCYSSL
   2 Reduced glutathione + S-Sulfo-L-cysteine <-> L-Cysteine + Oxidized glutathione + H+ + Sulfite  (cytosol)

12. Cysteine lyase (nadph)
   L-Cysteine + H+ + NADPH -> L-Alanine + Hydrogen sulfide + NADP+  (cytosol)
   Genes: WP_078578659.1

13. Biomass reaction
   0.000215957 10-Formyltetrahydrofolate + 0.497466 L-Alanine + 0.000215957 S-Adenosyl-L-methionine + 0.286451 L-Arginine + 0.233442 L-Asparagine + 0.233442 L-Aspartate + 52.4155 ATP + 0.00504062 Calcium + 0.00504062 Chloride + 0.000557809 CoA + 9.68419e-05 Co2+ + 0.129292 CTP + 0.000686609 Cu2+ + 0.0886878 L-Cysteine + 0.0253397 DATP + 0.0261638 DCTP + 0.0261638 DGTP + 0.0253397 DTTP + 0.000215957 FAD + 0.00650293 Fe2+ + 0.00756142 Fe3+ + 0.254849 L-Glutamine + 0.254849 L-Glutamate + 0.59329 Glycine + 0.208303 GTP + 47.0666 H2O + 0.0917461 L-Histidine + 0.281354 L-Isoleucine + 0.189029 Potassium + 0.436303 L-Leucine + 0.332324 L-Lysine + 0.148832 L-Methionine + 0.00840103 Magnesium + 0.000215957 5,10-Methylenetetrahydrofolate + 0.000669178 Mn2+ + 9.68419e-05 Menaquinol 8 + 0.00177318 NAD+ + 0.000432883 NADP+ + 0.179414 L-Phenylalanine + 0.214074 L-Proline + 0.000215957 Pyridoxal 5'-phosphate + 0.000215957 Riboflavin + 0.208977 L-Serine + 0.004201 Sulfate + 0.000215957 5,6,7,8-Tetrahydrofolate + 0.000215957 Thiamine diphosphate + 0.245675 L-Threonine + 0.0550478 L-Tryptophan + 0.133541 L-Tyrosine + 0.0968419 Undecaprenyl-diphospho-N-acetylmuramoyl-(N-acetylglucosamine)-L-ala-D-glu-meso-2,6-diaminopimeloyl-D-ala-D-ala + 0.139553 UTP + 0.409798 L-Valine + 0.000330231 Zinc -> 52.2462 ADP + 52.2462 H+ + 52.242 Phosphate + 0.749462 Diphosphate  (cytosol)

14. O succinylhomoserine lyase  L cysteine
   L-Cysteine + O-Succinyl-L-homoserine -> H+ + Succinate + L Cystathionine  (cytosol)
   Genes: WP_078578122.1

15. Cystathionine g lyase
   H2O + L Cystathionine -> 2-Oxobutanoate + L-Cysteine + Ammonium  (cytosol)
   Genes: WP_078578185.1

16. Cystathionine b lyase
   H2O + L Cystathionine -> L-Homocysteine + Ammonium + Pyruvate  (cytosol)
   Genes: WP_078578121.1

17. Cystathionine b synthase
   L-Homocysteine + L-Serine -> H2O + L Cystathionine  (cytosol)
   Genes: WP_078578186.1

Genes: WP_078579397.1, WP_078578699.1, WP_078579707.1, WP_078578659.1, WP_078578185.1, WP_078578121.1, WP_078578186.1, WP_078576762.1, WP_078579244.1, WP_078577808.1, WP_078579196.1, WP_078577582.1, WP_078579198.1, WP_078578122.1